# Mismatch repair - Vibrio tarriae
KEGG pathway vti03430
Organism: Vibrio tarriae (Prokaryotes > Bacteria > other Gammaproteobacteria > Vibrio)
Derived from the reference map by orthology, which does not show that the pathway is active here.
Only part of this genome's gene assignments is listed here.
Class: Genetic Information Processing > Replication and repair

[Genes]
  CEQ48_12600: exodeoxyribonuclease I [K01141; EC 3.1.11.1]
  CEQ48_14045: DNA ligase (NAD(+)) LigA [K01972; EC 6.5.1.2]
  CEQ48_07740: DNA polymerase III subunit alpha [K02337; EC 2.7.7.7]
  CEQ48_18710: DNA polymerase III subunit beta [K02338; EC 2.7.7.7]
  CEQ48_06505: DNA polymerase III subunit chi [K02339; EC 2.7.7.7]
  CEQ48_14130: DNA polymerase III subunit delta [K02340; EC 2.7.7.7]
  holB (CEQ48_08895): DNA polymerase III subunit delta' [K02341; EC 2.7.7.7]
  CEQ48_07790: DNA polymerase III subunit epsilon [K02342; EC 2.7.7.7]
  CEQ48_12275: DNA polymerase III subunit epsilon [K02342; EC 2.7.7.7]
  CEQ48_17570: DNA polymerase III subunit epsilon [K02342; EC 2.7.7.7]
  CEQ48_13640: DNA polymerase III subunit gamma/tau [K02343; EC 2.7.7.7]
  CEQ48_15575: DNA polymerase III subunit psi [K02344; EC 2.7.7.7]
  mutS (CEQ48_16190): DNA mismatch repair protein MutS [K03555]
  CEQ48_15515: DNA mismatch repair protein MutH [K03573]
  CEQ48_14460: exodeoxyribonuclease 7 small subunit [K03602; EC 3.1.11.6]
  uvrD (CEQ48_18290): DNA helicase II [K03657; EC 5.6.2.4]
  CEQ48_05885: DNA adenine methylase [K06223; EC 2.1.1.72]
  recJ (CEQ48_06950): single-stranded-DNA-specific exonuclease [K07462; EC 3.1.-.-]
